Betaine biosynthesis via choline pathway in Pseudomonas xionganensis

Class: Amine and polyamine biosynthesis. Proteins placed by automatic annotation (unreviewed entries).

Sub-pathway: betaine from betaine aldehyde
Step 1 of 1: betaine-aldehyde dehydrogenase (EC 1.2.1.8); choline dehydrogenase (EC 1.1.99.1). Genes: betA (GJV18_04245, A0A6I4KPQ1)
  betaine aldehyde + NAD(+) + H2O = glycine betaine + NADH + 2 H(+) [RHEA:15305]
  choline + A = betaine aldehyde + AH2 [RHEA:17433]

Not placed at a step:
Other members. Genes: betI (GJV18_04235, A0A6I4KS06)
